Glutathione metabolism in Enterobacter lignolyticus SCF1
Subsystem of AGORA2 Enterobacter lignolyticus SCF1, a genome-scale metabolic model of Enterobacter lignolyticus SCF1, version 2.01. It holds 8 reactions and 13 genes.

1. (5-Glutamyl)-peptide:amino-acid 5-glutamyltransferase, EC 2.3.2.2
   L-3-Cyanoalanine + L-glutamate + H+ <-> gamma-Glutamyl-beta-cyanoalanine + H2O  (cytosol)
   Genes: ENTCL_RS01500

2. (5-Glutamyl)-peptide:amino-acid 5-glutamyltransferase, EC 2.3.2.2
   L-3-Cyanoalanine + L-glutamate + 2 H+ -> gamma-Glutamyl-3-aminopropiononitrile + CO2 + H2O  (cytosol)
   Genes: ENTCL_RS01500

3. Alanyl Aminopeptidase (Cys-Gly), EC 3.4.11.1, 3.4.11.2, 3.4.11.23, 3.4.13.-, 3.4.13.18
   L-cysteinylglycine + H2O -> L-cysteine + Glycine  (cytosol)
   Genes: ENTCL_RS17825 or (ENTCL_RS06355 or ENTCL_RS19425) or ENTCL_RS14180 or ENTCL_RS17365 or ENTCL_RS14845 or ENTCL_RS06100 or (ENTCL_RS21720 or ENTCL_RS14845)

4. Gamma-Glutamylcysteine Synthetase, EC 6.3.2.2
   ATP + L-cysteine + L-glutamate -> ADP + gamma-L-Glutamyl-L-cysteine + H+ + phosphate  (cytosol)
   Genes: ENTCL_RS05185

5. Glutathione Synthetase, EC 6.3.2.3
   ATP + gamma-L-Glutamyl-L-cysteine + Glycine -> ADP + Reduced glutathione + H+ + phosphate  (cytosol)
   Genes: ENTCL_RS04055

6. Glutathione Peroxidase, EC 1.11.1.9
   2 Reduced glutathione + Hydrogen peroxide -> Oxidized glutathione + 2 H2O  (cytosol)
   Genes: ENTCL_RS10465

7. glutathione disulfide reductase, EC 1.8.1.7
   2 Reduced glutathione + NADP+ <-> Oxidized glutathione + H+ + NADPH  (cytosol)
   Genes: ENTCL_RS01165

8. Gamma-glutamyltransferase, EC 2.3.2.2
   L-cysteinylglycine + L-glutamate -> Reduced glutathione + H2O  (cytosol)
   Genes: ENTCL_RS01500

Genes: ENTCL_RS01500, ENTCL_RS17825, ENTCL_RS06355, ENTCL_RS19425, ENTCL_RS14180, ENTCL_RS17365, ENTCL_RS14845, ENTCL_RS06100, ENTCL_RS21720, ENTCL_RS05185, ENTCL_RS10465, ENTCL_RS01165, ENTCL_RS04055